Glycine and Serine Metabolism in Bacillus aidingensis DSM 18341
Subsystem of EMBL GEMs Bacillus aidingensis DSM 18341, a genome-scale metabolic model of Bacillus aidingensis DSM 18341. It holds 8 reactions and 15 genes.
The model file names no subsystems; reactions are grouped by the subsystem or pathway that their identifiers have in BiGG, VMH, KEGG or MetaCyc, so a group may be only a fragment of its pathway.

- NADP+ + D-Serine <-> 2-Aminomalonate semialdehyde + H+ + NADPH in the cytosol. D-serine dehydrogenase, encoded by WP_026700122.1.
- NADP+ + L-Serine <-> 2-Aminomalonate semialdehyde + H+ + NADPH in the cytosol. L-serine dehydrogenase (EC 1.1.1.276), encoded by WP_026700122.1.
- ATP + (R)-Glycerate -> D-Glycerate 2-phosphate + ADP + H+ in the cytosol. Glycerate kinase (EC 2.7.1.31), encoded by WP_026701319.1.
- 3-Phospho-D-glycerate + NAD+ -> 3-Phosphohydroxypyruvate + H+ + NADH in the cytosol. Phosphoglycerate dehydrogenase (EC 1.1.1.95), encoded by WP_026699498.1 or WP_026699701.1 or WP_026700993.1 or WP_026701539.1 or WP_035711622.1 or WP_051301994.1.
- 3-Phosphohydroxypyruvate + L-Glutamate -> 2-Oxoglutarate + O-Phospho-L-serine in the cytosol. Phosphoserine transaminase (EC 2.6.1.52), encoded by WP_026700450.1.
- H2O + O-Phospho-L-serine -> Phosphate + L-Serine in the cytosol. Phosphoserine phosphatase (L-serine) (EC 3.1.3.3), encoded by WP_051302758.1.
- L-Serine + 5,6,7,8-Tetrahydrofolate <-> Glycine + H2O + 5,10-Methylenetetrahydrofolate in the cytosol. Glycine hydroxymethyltransferase, reversible (EC 2.1.2.1), encoded by WP_026701839.1.
- L-Serine -> Ammonium + Pyruvate in the cytosol. L-serine deaminase (EC 4.3.1.19), encoded by WP_026702673.1 or WP_051302014.1 or (WP_026703106.1 and WP_026703107.1).

Genes: WP_026700122.1, WP_026701839.1, WP_026701319.1, WP_026699498.1, WP_026699701.1, WP_026700993.1, WP_026701539.1, WP_035711622.1, WP_051301994.1, WP_026700450.1, WP_051302758.1, WP_026702673.1, WP_051302014.1, WP_026703106.1, WP_026703107.1